Organism: Callithrix jacchus

Receptors in cell-cell communication lists:
CHRM3: listed by ConnectomeDB2025; inferred from the human pair; PMID 11665980
IGF2R: listed by ConnectomeDB2025; inferred from the human pair; PMID 11081635

Ligand: GZMB